Organism: Molothrus ater. Proteins placed by automatic annotation (unreviewed entries).

Sub-pathway: L-homocysteine from S-adenosyl-L-homocysteine
Step 1 of 1: adenosylhomocysteinase (EC 3.13.2.1). Genes: Ahcyl2 (MOLATE_R04970, A0A7L3UY48), Ahcyl1 (MOLATE_R07671, A0A7L3VIZ3), Ahcyb (MOLATE_R04901, A0A7L3VKF0)
  S-adenosyl-L-homocysteine + H2O = L-homocysteine + adenosine [RHEA:21708]

Pathway: L-homocysteine biosynthesis (amino-acid biosynthesis) in Molothrus ater.
